One subsystem of EMBL GEMs Dethiosulfatarculus sandiegensis SPR, a genome-scale metabolic model of Dethiosulfatarculus sandiegensis SPR: 129 reactions and 89 genes.
The model file names no subsystems; reactions are grouped by the subsystem or pathway that their identifiers have in BiGG, VMH, KEGG or MetaCyc, so a group may be only a fragment of its pathway.

- 1,2-Diacyl-sn-glycerol (didodecanoyl, n-C12:0) [periplasm] => 1,2-Diacyl-sn-glycerol (didodecanoyl, n-C12:0) [cytosol]. 1,2 diacylglycerol transport via flipping (periplasm to cytoplasm, n-C12:0), no gene assigned.
- 1,2-Diacyl-sn-glycerol (ditetradecanoyl, n-C14:0) [periplasm] => 1,2-Diacyl-sn-glycerol (ditetradecanoyl, n-C14:0) [cytosol]. 1,2 diacylglycerol transport via flipping (periplasm to cytoplasm, n-C14:0), no gene assigned.
- 1,2-Diacyl-sn-glycerol (dihexadecanoyl, n-C16:0) [periplasm] => 1,2-Diacyl-sn-glycerol (dihexadecanoyl, n-C16:0) [cytosol]. 1,2 diacylglycerol transport via flipping (periplasm to cytoplasm, n-C16:0), no gene assigned.
- 1,2-Diacyl-sn-glycerol (dihexadec-9-enoyl, n-C16:1) [periplasm] => 1,2-Diacyl-sn-glycerol (dihexadec-9-enoyl, n-C16:1) [cytosol]. 1,2 diacylglycerol transport via flipping (periplasm to cytoplasm, n-C16:1), no gene assigned.
- 1,2-Diacyl-sn-glycerol (dioctadecanoyl, n-C18:0) [periplasm] => 1,2-Diacyl-sn-glycerol (dioctadecanoyl, n-C18:0) [cytosol]. 1,2 diacylglycerol transport via flipping (periplasm to cytoplasm, n-C18:0), no gene assigned.
- 1,2-Diacyl-sn-glycerol (dioctadec-11-enoyl, n-C18:1) [periplasm] => 1,2-Diacyl-sn-glycerol (dioctadec-11-enoyl, n-C18:1) [cytosol]. 1,2 diacylglycerol transport via flipping (periplasm to cytoplasm, n-C18:1), no gene assigned.
- 2-Acyl-sn-glycero-3-phosphoethanolamine (n-C12:0) [periplasm] => 2-Acyl-sn-glycero-3-phosphoethanolamine (n-C12:0) [cytosol]. 2-Acyl-sn-glycero-3-phosphoethanolamine (n-C12:0) transporter via facilitated diffusion (periplasm), no gene assigned.
- 2-Acyl-sn-glycero-3-phosphoethanolamine (n-C14:1) [periplasm] => 2-Acyl-sn-glycero-3-phosphoethanolamine (n-C14:1) [cytosol]. 2-Acyl-sn-glycero-3-phosphoethanolamine (n-C14:1) transporter via facilitated diffusion (periplasm), no gene assigned.
- 2-Acyl-sn-glycero-3-phosphoethanolamine (n-C16:1) [periplasm] => 2-Acyl-sn-glycero-3-phosphoethanolamine (n-C16:1) [cytosol]. 2-Acyl-sn-glycero-3-phosphoethanolamine (n-C16:1) transporter via facilitated diffusion (periplasm), no gene assigned.
- H+ [periplasm] + 3-Methylbutanoic acid [periplasm] => H+ [cytosol] + 3-Methylbutanoic acid [cytosol]. H+/Isovalerate symport (periplasm), no gene assigned.
- H+ [periplasm] + 4-Hydroxybenzaldehyde [periplasm] => H+ [cytosol] + 4-Hydroxybenzaldehyde [cytosol]. 4-hydroxybenzoaldehyde transport in via proton symport  (periplasm), no gene assigned.
- H+ [periplasm] + 4-Hydroxyphenylacetate [periplasm] => H+ [cytosol] + 4-Hydroxyphenylacetate [cytosol]. 4 hydroxyphenylacetate transport in via proton symport periplasm, encoded by WP_044350111.1.
- Acetate [periplasm] + Sodium [periplasm] <=> Acetate [cytosol] + Sodium [cytosol]. Na+/Acetate symport (periplasm), no gene assigned.
- ATP [cytosol] + H2O [cytosol] + D-Alanyl-D-alanine [periplasm] => ADP [cytosol] + D-Alanyl-D-alanine [cytosol] + H+ [cytosol] + Phosphate [cytosol]. D-alanyl-D-alanine (DalaDala) transport via ABC system (periplasm), encoded by (WP_044346427.1 and WP_044349827.1 and WP_044352877.1 and WP_044352879.1 and WP_044352880.1) or (WP_044347867.1 and WP_044348264.1 and WP_044348266.1 and WP_082464188.1 and WP_082464269.1) or (WP_044348695.1 and WP_044349827.1 and WP_044352877.1 and WP_044352879.1 and WP_044352880.1).
- ATP [cytosol] + H2O [cytosol] + L-Arabinose [periplasm] => ADP [cytosol] + L-Arabinose [cytosol] + H+ [cytosol] + Phosphate [cytosol]. L-arabinose transport via ABC system (periplasm) (EC 3.6.3.17), no gene assigned.
- L-Arabinose [periplasm] + H+ [periplasm] <=> L-Arabinose [cytosol] + H+ [cytosol]. L-arabinose transport via proton symport (periplasm), encoded by WP_044351036.1.
- Arsenite [cytosol] + Sodium [periplasm] => Sodium [cytosol] + Arsenite [periplasm]. Arsenite transporter via sodium antiport (periplasm), encoded by WP_044352782.1.
- ATP [cytosol] + H2O [cytosol] + L-Aspartate [periplasm] => ADP [cytosol] + L-Aspartate [cytosol] + H+ [cytosol] + Phosphate [cytosol]. L-aspartate transport via ABC system (periplasm) (EC 3.6.3.21), encoded by (WP_044350150.1 and WP_044350151.1 and WP_044350152.1 and WP_044350153.1) or (WP_044352342.1 and WP_044352344.1 and WP_044352346.1 and WP_052515553.1).
- L-Aspartate [periplasm] + H+ [periplasm] => L-Aspartate [cytosol] + H+ [cytosol]. L-aspartate transport in via proton symport (periplasm), encoded by WP_044351511.1.
- Butyrate (n-C4:0) [periplasm] + H+ [periplasm] <=> Butyrate (n-C4:0) [cytosol] + H+ [cytosol]. Butyrate transport via proton symport, reversible (periplasm), no gene assigned.
- H+ [periplasm] + Benzaldehyde [periplasm] => H+ [cytosol] + Benzaldehyde [cytosol]. Benzaldehyde transport in via proton symport (periplasm), no gene assigned.
- ATP [cytosol] + H2O [cytosol] + Calcium [periplasm] => ADP [cytosol] + Calcium [cytosol] + H+ [cytosol] + Phosphate [cytosol]. Calcium transport via ABC system (periplasm) (EC 3.6.3.8), encoded by WP_044348780.1.
- ATP [cytosol] + H2O [cytosol] + Cys-Gly [periplasm] => ADP [cytosol] + Cys-Gly [cytosol] + H+ [cytosol] + Phosphate [cytosol]. L-Cysteinylglycine (Cys-Gly) transport via ABC system (periplasm), encoded by (WP_044346427.1 and WP_044349827.1 and WP_044352877.1 and WP_044352879.1 and WP_044352880.1) or (WP_044348695.1 and WP_044349827.1 and WP_044352877.1 and WP_044352879.1 and WP_044352880.1).
- CO2 [periplasm] <=> CO2 [cytosol]. CO2 transporter via diffusion (periplasm), spontaneous (no gene).
- ATP [cytosol] + H2O [cytosol] + L-Carnitine [periplasm] => ADP [cytosol] + L-Carnitine [cytosol] + H+ [cytosol] + Phosphate [cytosol]. L-carnitine transport via ABC system (periplasm), encoded by WP_044349851.1 and WP_044349853.1 and WP_044349857.1.
- L-Carnitine [periplasm] + H+ [periplasm] <=> L-Carnitine [cytosol] + H+ [cytosol]. L-carnitine outward transport (H+ antiport), no gene assigned.
- ATP [cytosol] + H2O [cytosol] + D-Carnitine [periplasm] => ADP [cytosol] + D-Carnitine [cytosol] + H+ [cytosol] + Phosphate [cytosol]. D-carnitine transport via ABC system (periplasm), encoded by WP_044349851.1 and WP_044349853.1 and WP_044349857.1.
- D-Carnitine [periplasm] + H+ [periplasm] <=> D-Carnitine [cytosol] + H+ [cytosol]. D-carnitine outward transport (H+ antiport), no gene assigned.
- ATP [cytosol] + H2O [cytosol] + Crotonobetaine [periplasm] => ADP [cytosol] + Crotonobetaine [cytosol] + H+ [cytosol] + Phosphate [cytosol]. Crotonobetaine transport via ABC system (periplasm), encoded by WP_044349851.1 and WP_044349853.1 and WP_044349857.1.
- Crotonobetaine [periplasm] + H+ [periplasm] <=> Crotonobetaine [cytosol] + H+ [cytosol]. Cronobetaine outward transport (H+ antiport), no gene assigned.
- D-Alanine [periplasm] + H+ [periplasm] => D-Alanine [cytosol] + H+ [cytosol]. D-alanine transport in via proton symport (periplasm), no gene assigned.
- H+ [periplasm] + D Arabinose [periplasm] => H+ [cytosol] + D Arabinose [cytosol]. D-arabinose transport via proton symport (periplasm), encoded by WP_044351036.1 or WP_052514757.1.
- Ethanol [periplasm] <=> Ethanol [cytosol]. Ethanol reversible transport via diffusion (periplasm), spontaneous (no gene).
- ATP [cytosol] + Enterochelin [cytosol] + H2O [cytosol] => ADP [cytosol] + H+ [cytosol] + Phosphate [cytosol] + Enterochelin [periplasm]. Enterochelin transport2 via ABC system periplasm, encoded by WP_082464384.1.
- Fumarate [periplasm] + 3 H+ [periplasm] => Fumarate [cytosol] + 3 H+ [cytosol]. Fumarate transport via proton symport (3 H) (periplasm), encoded by WP_044351630.1.
- Succinate [cytosol] + Fumarate [periplasm] <=> Fumarate [cytosol] + Succinate [periplasm]. Succinate:fumarate antiporter (periplasm), encoded by WP_044351630.1.
- ATP [cytosol] + H2O [cytosol] + Sn-Glycero-3-phosphocholine [periplasm] => ADP [cytosol] + Sn-Glycero-3-phosphocholine [cytosol] + H+ [cytosol] + Phosphate [cytosol]. Sn-glycerol-3-phosphocholine transport via ABC system (periplasm), encoded by WP_044350786.1 and WP_044350787.1 and WP_044350789.1 and WP_082464471.1.
- ATP [cytosol] + H2O [cytosol] + Sn-Glycero-3-phosphoethanolamine [periplasm] => ADP [cytosol] + Sn-Glycero-3-phosphoethanolamine [cytosol] + H+ [cytosol] + Phosphate [cytosol]. Sn-glycerol-3-phosphoethanolamine transport via ABC system (periplasm), encoded by WP_044350786.1 and WP_044350787.1 and WP_044350789.1 and WP_082464471.1.
- ATP [cytosol] + H2O [cytosol] + Glycerophosphoglycerol [periplasm] => ADP [cytosol] + Glycerophosphoglycerol [cytosol] + H+ [cytosol] + Phosphate [cytosol]. Sn-glycerol-3-phosphoglycerol transport via ABC system (periplasm), encoded by WP_044350786.1 and WP_044350787.1 and WP_044350789.1 and WP_082464471.1.
- ATP [cytosol] + H2O [cytosol] + Sn-Glycero-3-phospho-1-inositol [periplasm] => ADP [cytosol] + Sn-Glycero-3-phospho-1-inositol [cytosol] + H+ [cytosol] + Phosphate [cytosol]. Sn-glycerol-3-phosphoethanolamine transport via ABC system (periplasm), encoded by WP_044350786.1 and WP_044350787.1 and WP_044350789.1 and WP_082464471.1.
- ATP [cytosol] + H2O [cytosol] + Glycerophosphoserine [periplasm] => ADP [cytosol] + Glycerophosphoserine [cytosol] + H+ [cytosol] + Phosphate [cytosol]. Sn-glycerol-3-phosphoserine transport via ABC system (periplasm), encoded by WP_044350786.1 and WP_044350787.1 and WP_044350789.1 and WP_082464471.1.
- L-Galactonate [periplasm] + H+ [periplasm] => L-Galactonate [cytosol] + H+ [cytosol]. L-galactonate transport via proton symport (periplasm), encoded by WP_082464405.1.
- D-Galactarate [periplasm] + H+ [periplasm] <=> D-Galactarate [cytosol] + H+ [cytosol]. D-galactarte transport via proton symport, reversible (periplasm), encoded by WP_052515224.1.
- D-Galactose [periplasm] + H+ [periplasm] => D-Galactose [cytosol] + H+ [cytosol]. D-galactose transport in via proton symport (periplasm), encoded by WP_044351036.1.
- D-Galacturonate [periplasm] + H+ [periplasm] <=> D-Galacturonate [cytosol] + H+ [cytosol]. D-galacturonate transport via proton symport, reversible (periplasm), no gene assigned.
- D-Glucose [periplasm] + H+ [periplasm] => D-Glucose [cytosol] + H+ [cytosol]. D-glucose transport in via proton symport (periplasm), encoded by WP_044351036.1.
- D-Glucuronate [periplasm] + H+ [periplasm] <=> D-Glucuronate [cytosol] + H+ [cytosol]. D-glucuronate transport via proton symport, reversible (periplasm), no gene assigned.
- ATP [cytosol] + H2O [cytosol] + L-Glutamine [periplasm] => ADP [cytosol] + L-Glutamine [cytosol] + H+ [cytosol] + Phosphate [cytosol]. L-glutamine transport via ABC system (periplasm) (EC 3.6.3.21), encoded by (WP_044346264.1 and WP_044352401.1) or (WP_044349340.1 and WP_044351615.1 and WP_044352258.1).
- ATP [cytosol] + H2O [cytosol] + L-Glutamate [periplasm] => ADP [cytosol] + L-Glutamate [cytosol] + H+ [cytosol] + Phosphate [cytosol]. L-glutamate transport via ABC system (periplasm) (EC 3.6.3.21), encoded by (WP_044350150.1 and WP_044350151.1 and WP_044350152.1 and WP_044350153.1) or (WP_044352342.1 and WP_044352344.1 and WP_044352346.1 and WP_052515553.1).
- L-Glutamate [periplasm] + H+ [periplasm] <=> L-Glutamate [cytosol] + H+ [cytosol]. L-glutamate transport via proton symport, reversible (periplasm), encoded by WP_044351511.1.
- ATP [cytosol] + H2O [cytosol] + Glycerol 2-phosphate [periplasm] => ADP [cytosol] + Glycerol 2-phosphate [cytosol] + H+ [cytosol] + Phosphate [cytosol]. Sn-Glycerol 2-phosphate transport via ABC system (periplasm), encoded by WP_044350786.1 and WP_044350787.1 and WP_044350789.1 and WP_082464471.1.
- ATP [cytosol] + H2O [cytosol] + Glycerol 3-phosphate [periplasm] => ADP [cytosol] + Glycerol 3-phosphate [cytosol] + H+ [cytosol] + Phosphate [cytosol]. Sn-Glycerol 3-phosphate transport via ABC system (periplasm) (EC 3.6.3.20), encoded by WP_044350786.1 and WP_044350787.1 and WP_044350789.1 and WP_082464471.1.
- Glycolate [periplasm] + H+ [periplasm] <=> Glycolate [cytosol] + H+ [cytosol]. Glycolate transport via proton symport, reversible (periplasm), encoded by WP_044350137.1.
- Glycerol [cytosol] <=> Glycerol [periplasm]. Glycerol transport via channel (periplasm), spontaneous (no gene).
- Guanine [periplasm] <=> Guanine [cytosol]. Guanine transport via diffusion (periplasm), no gene assigned.
- H2O [periplasm] <=> H2O [cytosol]. H2O transport via diffusion (periplasm), spontaneous (no gene).
- H2 [periplasm] <=> H2 [cytosol]. Hydrogen transport diffusion (periplasm), spontaneous (no gene).
- ATP [cytosol] + H2O [cytosol] + L-Histidine [periplasm] => ADP [cytosol] + H+ [cytosol] + L-Histidine [cytosol] + Phosphate [cytosol]. L-histidine transport via ABC system (periplasm) (EC 3.6.3.21), encoded by (WP_044346264.1 and WP_044352401.1) or (WP_044352342.1 and WP_044352344.1 and WP_044352346.1 and WP_052515553.1).
- Hypoxanthine [periplasm] <=> Hypoxanthine [cytosol]. Hypoxanthine transport (periplasm), no gene assigned.
- ATP [cytosol] + H2O [cytosol] + L-Isoleucine [periplasm] => ADP [cytosol] + H+ [cytosol] + L-Isoleucine [cytosol] + Phosphate [cytosol]. L-isoleucine transport via ABC system (periplasm), encoded by (WP_044352342.1 and WP_044352344.1 and WP_044352346.1 and WP_052515553.1) or (WP_044348007.1 and WP_044348009.1 and WP_044348010.1 and WP_044352419.1 and WP_052515000.1) or (WP_044348007.1 and WP_044348009.1 and WP_044350628.1 and WP_044350629.1 and WP_052515000.1) or (WP_044348011.1 and WP_044350721.1 and WP_044350770.1 and WP_052515356.1 and WP_082464467.1).
- H+ [cytosol] + Indole [cytosol] => H+ [periplasm] + Indole [periplasm]. Indole transport via proton symport, irreversible (periplasm), encoded by WP_044348558.1 or WP_052515458.1 or (WP_044351641.1 and WP_052515458.1).
- ATP [cytosol] + H2O [cytosol] + KDO(2)-lipid IV(A) [cytosol] => ADP [cytosol] + H+ [cytosol] + Phosphate [cytosol] + KDO(2)-lipid IV(A) [periplasm]. KDO(2)-lipid IV A transport via ABC system (periplasm), encoded by WP_044349990.1 or WP_052514914.1.
- ATP [cytosol] + H2O [cytosol] + L-Leucine [periplasm] => ADP [cytosol] + H+ [cytosol] + L-Leucine [cytosol] + Phosphate [cytosol]. L-leucine transport via ABC system (periplasm), encoded by (WP_044348009.1 and WP_044350629.1 and WP_052515000.1 and WP_082464470.1) or (WP_044352342.1 and WP_044352344.1 and WP_044352346.1 and WP_052515553.1) or (WP_044348007.1 and WP_044348009.1 and WP_044348010.1 and WP_044352419.1 and WP_052515000.1) or (WP_044348007.1 and WP_044348009.1 and WP_044350628.1 and WP_044350629.1 and WP_052515000.1) or (WP_044348011.1 and WP_044350721.1 and WP_044350770.1 and WP_052515356.1 and WP_082464467.1).
- Methanol [periplasm] <=> Methanol [cytosol]. Methanol reversible transport via diffusion (periplasm), spontaneous (no gene).
- ATP [cytosol] + H2O [cytosol] + L-Methionine [periplasm] => ADP [cytosol] + H+ [cytosol] + L-Methionine [cytosol] + Phosphate [cytosol]. L-methionine transport via ABC system (periplasm), encoded by WP_044352342.1 and WP_044352344.1 and WP_044352346.1 and WP_052515553.1.
- Nitrogen [periplasm] <=> Nitrogen [cytosol]. Nitrogen exchange, diffusion (periplasm), no gene assigned.
- Nicotinate [periplasm] => Nicotinate [cytosol]. Nicotinic acid uptake (periplasm), no gene assigned.
- Formate [cytosol] + Oxalate [periplasm] <=> Oxalate [cytosol] + Formate [periplasm]. Oxalate:Formate antiporter (periplasm), encoded by WP_044348754.1.
- ATP [cytosol] + H2O [cytosol] + 1,2-didodecanoyl-sn-glycerol 3-phosphate [cytosol] => ADP [cytosol] + H+ [cytosol] + Phosphate [cytosol] + 1,2-didodecanoyl-sn-glycerol 3-phosphate [periplasm]. Phosphatidate transport via ABC system (n-C12:0, periplasm), encoded by WP_044349920.1 or WP_044349990.1 or WP_052514914.1.
- ATP [cytosol] + H2O [cytosol] + 1,2-ditetradecanoyl-sn-glycerol 3-phosphate [cytosol] => ADP [cytosol] + H+ [cytosol] + Phosphate [cytosol] + 1,2-ditetradecanoyl-sn-glycerol 3-phosphate [periplasm]. Phosphatidate transport via ABC system (n-C14:0, periplasm), encoded by WP_044349920.1 or WP_044349990.1 or WP_052514914.1.
- ATP [cytosol] + H2O [cytosol] + 1,2-ditetradec-7-enoyl-sn-glycerol 3-phosphate [cytosol] => ADP [cytosol] + H+ [cytosol] + Phosphate [cytosol] + 1,2-ditetradec-7-enoyl-sn-glycerol 3-phosphate [periplasm]. Phosphatidate transport via ABC system (n-C14:1, periplasm), encoded by WP_044349920.1 or WP_044349990.1 or WP_052514914.1.
- ATP [cytosol] + H2O [cytosol] + 1,2-dihexadecanoyl-sn-glycerol 3-phosphate [cytosol] => ADP [cytosol] + H+ [cytosol] + Phosphate [cytosol] + 1,2-dihexadecanoyl-sn-glycerol 3-phosphate [periplasm]. Phosphatidate transport via ABC system (n-C16:0, periplasm), encoded by WP_044349920.1 or WP_044349990.1 or WP_052514914.1.
- ATP [cytosol] + H2O [cytosol] + 1,2-dihexadec-9-enoyl-sn-glycerol 3-phosphate [cytosol] => ADP [cytosol] + H+ [cytosol] + Phosphate [cytosol] + 1,2-dihexadec-9-enoyl-sn-glycerol 3-phosphate [periplasm]. Phosphatidate transport via ABC system (n-C16:1, periplasm), encoded by WP_044349920.1 or WP_044349990.1 or WP_052514914.1.
- ATP [cytosol] + H2O [cytosol] + 1,2-dioctadecanoyl-sn-glycerol 3-phosphate [cytosol] => ADP [cytosol] + H+ [cytosol] + Phosphate [cytosol] + 1,2-dioctadecanoyl-sn-glycerol 3-phosphate [periplasm]. Phosphatidate transport via ABC system (n-C18:0, periplasm), encoded by WP_044349920.1 or WP_044349990.1 or WP_052514914.1.
- ATP [cytosol] + H2O [cytosol] + 1,2-dioctadec-11-enoyl-sn-glycerol 3-phosphate [cytosol] => ADP [cytosol] + H+ [cytosol] + Phosphate [cytosol] + 1,2-dioctadec-11-enoyl-sn-glycerol 3-phosphate [periplasm]. Phosphatidate transport via ABC system (n-C18:1, periplasm), encoded by WP_044349920.1 or WP_044349990.1 or WP_052514914.1.
- ATP [cytosol] + H2O [cytosol] + Phosphatidylethanolamine (didodecanoyl, n-C12:0) [cytosol] => ADP [cytosol] + H+ [cytosol] + Phosphate [cytosol] + Phosphatidylethanolamine (didodecanoyl, n-C12:0) [periplasm]. Phosphatidylethanolamine transport via ABC system (n-C12:0, periplasm), encoded by WP_044346782.1 or WP_044349920.1 or WP_044349990.1 or WP_052514914.1.
- ATP [cytosol] + H2O [cytosol] + Phosphatidylethanolamine (ditetradecanoyl, n-C14:0) [cytosol] => ADP [cytosol] + H+ [cytosol] + Phosphate [cytosol] + Phosphatidylethanolamine (ditetradecanoyl, n-C14:0) [periplasm]. Phosphatidylethanolamine transport via ABC system (n-C14:0, periplasm), encoded by WP_044349920.1 or WP_044349990.1 or WP_052514914.1.
- ATP [cytosol] + H2O [cytosol] + Phosphatidylethanolamine (ditetradec-7-enoyl, n-C14:1) [cytosol] => ADP [cytosol] + H+ [cytosol] + Phosphate [cytosol] + Phosphatidylethanolamine (ditetradec-7-enoyl, n-C14:1) [periplasm]. Phosphatidylethanolamine transport via ABC system (n-C14:1, periplasm), encoded by WP_044349920.1 or WP_044349990.1 or WP_052514914.1.
- ATP [cytosol] + H2O [cytosol] + Phosphatidylethanolamine (dihexadecanoyl, n-C16:0) [cytosol] => ADP [cytosol] + H+ [cytosol] + Phosphate [cytosol] + Phosphatidylethanolamine (dihexadecanoyl, n-C16:0) [periplasm]. Phosphatidylethanolamine transport via ABC system (n-C16:0, periplasm), encoded by WP_044346782.1 or WP_044349920.1 or WP_044349990.1 or WP_052514914.1.
- ATP [cytosol] + H2O [cytosol] + Phosphatidylethanolamine (dihexadec-9enoyl, n-C16:1) [cytosol] => ADP [cytosol] + H+ [cytosol] + Phosphate [cytosol] + Phosphatidylethanolamine (dihexadec-9enoyl, n-C16:1) [periplasm]. Phosphatidylethanolamine transport via ABC system (n-C16:1, periplasm), encoded by WP_044346782.1 or WP_044349920.1 or WP_044349990.1 or WP_052514914.1.
- ATP [cytosol] + H2O [cytosol] + Phosphatidylethanolamine (dioctadecanoyl, n-C18:0) [cytosol] => ADP [cytosol] + H+ [cytosol] + Phosphate [cytosol] + Phosphatidylethanolamine (dioctadecanoyl, n-C18:0) [periplasm]. Phosphatidylethanolamine transport via ABC system (n-C18:0, periplasm), encoded by WP_044346782.1 or WP_044349920.1 or WP_044349990.1 or WP_052514914.1.
- ATP [cytosol] + H2O [cytosol] + Phosphatidylethanolamine (dioctadec-11-enoyl, n-C18:1) [cytosol] => ADP [cytosol] + H+ [cytosol] + Phosphate [cytosol] + Phosphatidylethanolamine (dioctadec-11-enoyl, n-C18:1) [periplasm]. Phosphatidylethanolamine transport via ABC system (n-C18:1, periplasm), encoded by WP_044346782.1 or WP_044349920.1 or WP_044349990.1 or WP_052514914.1.
- ATP [cytosol] + H2O [cytosol] + Phosphatidylglycerol (didodecanoyl, n-C12:0) [cytosol] => ADP [cytosol] + H+ [cytosol] + Phosphate [cytosol] + Phosphatidylglycerol (didodecanoyl, n-C12:0) [periplasm]. Phosphatidylglycerol transport via ABC system (n-C12:0, periplasm), encoded by WP_044349920.1 or WP_044349990.1 or WP_052514914.1.
- ATP [cytosol] + H2O [cytosol] + Phosphatidylglycerol (ditetradecanoyl, n-C14:0) [cytosol] => ADP [cytosol] + H+ [cytosol] + Phosphate [cytosol] + Phosphatidylglycerol (ditetradecanoyl, n-C14:0) [periplasm]. Phosphatidylglycerol transport via ABC system (n-C14:0, periplasm), encoded by WP_044349920.1 or WP_044349990.1 or WP_052514914.1.
- ATP [cytosol] + H2O [cytosol] + Phosphatidylglycerol (ditetradec-7-enoyl, n-C14:1) [cytosol] => ADP [cytosol] + H+ [cytosol] + Phosphate [cytosol] + Phosphatidylglycerol (ditetradec-7-enoyl, n-C14:1) [periplasm]. Phosphatidylglycerol transport via ABC system (n-C14:1, periplasm), encoded by WP_044349920.1 or WP_044349990.1 or WP_052514914.1.
- ATP [cytosol] + H2O [cytosol] + Phosphatidylglycerol (dihexadecanoyl, n-C16:0) [cytosol] => ADP [cytosol] + H+ [cytosol] + Phosphate [cytosol] + Phosphatidylglycerol (dihexadecanoyl, n-C16:0) [periplasm]. Phosphatidylglycerol transport via ABC system (n-C16:0, periplasm), encoded by WP_044349920.1 or WP_044349990.1 or WP_052514914.1.
- ATP [cytosol] + H2O [cytosol] + Phosphatidylglycerol (dihexadec-9-enoyl, n-C16:1) [cytosol] => ADP [cytosol] + H+ [cytosol] + Phosphate [cytosol] + Phosphatidylglycerol (dihexadec-9-enoyl, n-C16:1) [periplasm]. Phosphatidylglycerol transport via ABC system (n-C16:1, periplasm), encoded by WP_044349920.1 or WP_044349990.1 or WP_052514914.1.
- ATP [cytosol] + H2O [cytosol] + Phosphatidylglycerol (dioctadecanoyl, n-C18:0) [cytosol] => ADP [cytosol] + H+ [cytosol] + Phosphate [cytosol] + Phosphatidylglycerol (dioctadecanoyl, n-C18:0) [periplasm]. Phosphatidylglycerol transport via ABC system (n-C18:0, periplasm), encoded by WP_044349920.1 or WP_044349990.1 or WP_052514914.1.
- ATP [cytosol] + H2O [cytosol] + Phosphatidylglycerol (dioctadec-11-enoyl, n-C18:1) [cytosol] => ADP [cytosol] + H+ [cytosol] + Phosphate [cytosol] + Phosphatidylglycerol (dioctadec-11-enoyl, n-C18:1) [periplasm]. Phosphatidylglycerol transport via ABC system (n-C18:1, periplasm), encoded by WP_044349920.1 or WP_044349990.1 or WP_052514914.1.
- ATP [cytosol] + H2O [cytosol] + Phosphatidylglycerophosphate (didodecanoyl, n-C12:0) [cytosol] => ADP [cytosol] + H+ [cytosol] + Phosphate [cytosol] + Phosphatidylglycerophosphate (didodecanoyl, n-C12:0) [periplasm]. Phosphatidylglycerophosphate transport via ABC system (n-C12:0, periplasm), encoded by WP_044346782.1 or WP_044349920.1 or WP_044349990.1 or WP_052514914.1.
- ATP [cytosol] + H2O [cytosol] + Phosphatidylglycerophosphate (ditetradecanoyl, n-C14:0) [cytosol] => ADP [cytosol] + H+ [cytosol] + Phosphate [cytosol] + Phosphatidylglycerophosphate (ditetradecanoyl, n-C14:0) [periplasm]. Phosphatidylglycerophosphate transport via ABC system (n-C14:0, periplasm), encoded by WP_044349920.1 or WP_044349990.1 or WP_052514914.1.
- ATP [cytosol] + H2O [cytosol] + Phosphatidylglycerophosphate (ditetradec-7-enoyl, n-C14:1) [cytosol] => ADP [cytosol] + H+ [cytosol] + Phosphate [cytosol] + Phosphatidylglycerophosphate (ditetradec-7-enoyl, n-C14:1) [periplasm]. Phosphatidylglycerophosphate transport via ABC system (n-C14:1, periplasm), encoded by WP_044349920.1 or WP_044349990.1 or WP_052514914.1.
- ATP [cytosol] + H2O [cytosol] + Phosphatidylglycerophosphate (dihexadecanoyl, n-C16:0) [cytosol] => ADP [cytosol] + H+ [cytosol] + Phosphate [cytosol] + Phosphatidylglycerophosphate (dihexadecanoyl, n-C16:0) [periplasm]. Phosphatidylglycerophosphate transport via ABC system (n-C16:0, periplasm), encoded by WP_044346782.1 or WP_044349920.1 or WP_044349990.1 or WP_052514914.1.
- ATP [cytosol] + H2O [cytosol] + Phosphatidylglycerophosphate (dihexadec-9-enoyl, n-C16:1) [cytosol] => ADP [cytosol] + H+ [cytosol] + Phosphate [cytosol] + Phosphatidylglycerophosphate (dihexadec-9-enoyl, n-C16:1) [periplasm]. Phosphatidylglycerophosphate transport via ABC system (n-C16:1, periplasm), encoded by WP_044346782.1 or WP_044349920.1 or WP_044349990.1 or WP_052514914.1.
- ATP [cytosol] + H2O [cytosol] + Phosphatidylglycerophosphate (dioctadecanoyl, n-C18:0) [cytosol] => ADP [cytosol] + H+ [cytosol] + Phosphate [cytosol] + Phosphatidylglycerophosphate (dioctadecanoyl, n-C18:0) [periplasm]. Phosphatidylglycerophosphate transport via ABC system (n-C18:0, periplasm), encoded by WP_044346782.1 or WP_044349920.1 or WP_044349990.1 or WP_052514914.1.
- ATP [cytosol] + H2O [cytosol] + Phosphatidylglycerophosphate (dioctadec-11-enoyl, n-C18:1) [cytosol] => ADP [cytosol] + H+ [cytosol] + Phosphate [cytosol] + Phosphatidylglycerophosphate (dioctadec-11-enoyl, n-C18:1) [periplasm]. Phosphatidylglycerophosphate transport via ABC system (n-C18:1, periplasm), encoded by WP_044346782.1 or WP_044349920.1 or WP_044349990.1 or WP_052514914.1.
- ATP [cytosol] + H2O [cytosol] + Protoheme [cytosol] => ADP [cytosol] + H+ [cytosol] + Phosphate [cytosol] + Protoheme [periplasm]. Protoheme transport via ABC system (periplasm) (EC 3.6.3.41), encoded by WP_044351846.1 and WP_044351848.1 and WP_044351850.1.
- H+ [periplasm] + Phenol [periplasm] => H+ [cytosol] + Phenol [cytosol]. Phenol transport in via proton symport (periplasm), no gene assigned.
- 3 Sodium [periplasm] + Phosphate [periplasm] => 3 Sodium [cytosol] + Phosphate [cytosol]. Phosphate transport in via three Na+ symporter (periplasm), encoded by WP_044351552.1.
- H2O [cytosol] + Diphosphate [cytosol] => 2 Phosphate [cytosol] + H+ [periplasm]. Inorganic diphosphatase (one proton translocation) (periplasm) (EC 3.6.1.1), encoded by WP_044346166.1.
- H+ [periplasm] + Propionate (n-C3:0) [periplasm] => H+ [cytosol] + Propionate (n-C3:0) [cytosol]. H+/Propionate symporter (periplasm), no gene assigned.
- ATP [cytosol] + H2O [cytosol] + L-Proline [periplasm] => ADP [cytosol] + H+ [cytosol] + Phosphate [cytosol] + L-Proline [cytosol]. L-proline transport via ABC system (periplasm), encoded by (WP_044349851.1 and WP_044349853.1 and WP_044349857.1) or (WP_044352342.1 and WP_044352344.1 and WP_044352346.1 and WP_052515553.1).
- ATP [cytosol] + H2O [cytosol] + L-Prolinylglycine [periplasm] => ADP [cytosol] + H+ [cytosol] + Phosphate [cytosol] + L-Prolinylglycine [cytosol]. L-Prolinylglycine (Pro-Gly) transport via ABC system (periplasm), encoded by (WP_044346427.1 and WP_044349827.1 and WP_044352877.1 and WP_044352879.1 and WP_044352880.1) or (WP_044348695.1 and WP_044349827.1 and WP_044352877.1 and WP_044352879.1 and WP_044352880.1).
- ATP [cytosol] + H2O [cytosol] + Putrescine [periplasm] => ADP [cytosol] + H+ [cytosol] + Phosphate [cytosol] + Putrescine [cytosol]. Putrescine transport via ABC system (periplasm) (EC 3.6.3.31), encoded by WP_052515217.1.
- H+ [periplasm] + Pyruvate [periplasm] <=> H+ [cytosol] + Pyruvate [cytosol]. Pyruvate reversible transport via proton symport (periplasm), no gene assigned.
- ATP [cytosol] + H2O [cytosol] + D-Ribose [periplasm] => ADP [cytosol] + H+ [cytosol] + Phosphate [cytosol] + D-Ribose [cytosol]. D-ribose transport via ABC system (periplasm) (EC 3.6.3.17), encoded by WP_044348946.1.
- ATP [cytosol] + H2O [cytosol] + Salmochelin-S4 [cytosol] => ADP [cytosol] + H+ [cytosol] + Phosphate [cytosol] + Salmochelin-S4 [periplasm]. Salmochelin S4 transport via ABC system periplasm, encoded by WP_082464384.1.
- ATP [cytosol] + H2O [cytosol] + L-Threonine [periplasm] => ADP [cytosol] + H+ [cytosol] + Phosphate [cytosol] + L-Threonine [cytosol]. L-threonine transport via ABC system (periplasm), encoded by WP_044348007.1 and WP_044348009.1 and WP_044350628.1 and WP_044350629.1 and WP_052515000.1.
- Toluene [periplasm] <=> Toluene [cytosol]. Toluene transport via diffusion, no gene assigned.
- H+ [periplasm] + L-Tyrosine [periplasm] <=> H+ [cytosol] + L-Tyrosine [cytosol]. L-tyrosine reversible transport via proton symport (periplasm), encoded by WP_044351982.1.
- ATP [cytosol] + H2O [cytosol] + L-Valine [periplasm] => ADP [cytosol] + H+ [cytosol] + Phosphate [cytosol] + L-Valine [cytosol]. L-valine transport via ABC system (periplasm), encoded by (WP_044352342.1 and WP_044352344.1 and WP_044352346.1 and WP_052515553.1) or (WP_044348007.1 and WP_044348009.1 and WP_044348010.1 and WP_044352419.1 and WP_052515000.1) or (WP_044348007.1 and WP_044348009.1 and WP_044350628.1 and WP_044350629.1 and WP_052515000.1) or (WP_044348011.1 and WP_044350721.1 and WP_044350770.1 and WP_052515356.1 and WP_082464467.1).
- H+ [periplasm] + Vanillate [periplasm] <=> H+ [cytosol] + Vanillate [cytosol]. Vanillateproton symport transport, encoded by WP_082464121.1.
- H+ [periplasm] + Vanillin [periplasm] <=> H+ [cytosol] + Vanillin [cytosol]. Vanillinproton symport transport, encoded by WP_082464121.1.
- ATP [cytosol] + H2O [cytosol] + L-Arginine [periplasm] => ADP [cytosol] + L-Arginine [cytosol] + H+ [cytosol] + Phosphate [cytosol]. L-arginine transport via ABC system (periplasm) (EC 3.6.3.21), encoded by (WP_044346264.1 and WP_044352401.1) or (WP_044352342.1 and WP_044352344.1 and WP_044352346.1 and WP_052515553.1).
- L-Arginine [cytosol] + H+ [periplasm] => H+ [cytosol] + L-Arginine [periplasm]. L-arginine transport out via proton antiport (cytoplasm to periplasm), encoded by WP_044346581.1.
- H+ [periplasm] + Arsenate [periplasm] <=> Arsenate [cytosol] + H+ [cytosol]. Arsenate reversible transport via symport (periplasm), no gene assigned.
- Arsenate [cytosol] + Sodium [periplasm] => Sodium [cytosol] + Arsenate [periplasm]. Arsenate transporter via sodium antiport (periplasm), encoded by WP_044352782.1.
- Cadmium [cytosol] + H+ [periplasm] + Potassium [periplasm] => H+ [cytosol] + Potassium [cytosol] + Cadmium [periplasm]. Cadmium (Cd+2) transport out via proton antiport (periplasm), encoded by WP_044346121.1 and WP_044346677.1 and WP_044347966.1 and WP_044350251.1.
- Potassium [cytosol] + Ammonium [periplasm] => Ammonium [cytosol] + Potassium [periplasm]. Ammonium transport out via K+ antiport (periplasm), encoded by WP_044352204.1.
- Co2+ [cytosol] + H+ [periplasm] + Potassium [periplasm] => H+ [cytosol] + Potassium [cytosol] + Co2+ [periplasm]. Cobalt transport out via proton antiporter (periplasm), encoded by WP_044346121.1 and WP_044346677.1 and WP_044347966.1 and WP_044350251.1.
- Fe2+ [cytosol] + H+ [periplasm] + Potassium [periplasm] => H+ [cytosol] + Potassium [cytosol] + Fe2+ [periplasm]. Iron(II) transport out via antiport (periplasm), encoded by WP_044346121.1 and WP_044346677.1 and WP_044347966.1 and WP_044350251.1.
- Nickel [cytosol] + H+ [periplasm] + Potassium [periplasm] => H+ [cytosol] + Potassium [cytosol] + Nickel [periplasm]. Nickel transport out via antiport (periplasm), encoded by WP_044346121.1 and WP_044346677.1 and WP_044347966.1 and WP_044350251.1.
- Zinc [cytosol] + H+ [periplasm] + Potassium [periplasm] => H+ [cytosol] + Potassium [cytosol] + Zinc [periplasm]. Zinc transport out via antiport (periplasm), encoded by WP_044346121.1 and WP_044346677.1 and WP_044347966.1 and WP_044350251.1.
- ATP [cytosol] + H2O [cytosol] + L-Cysteine [periplasm] => ADP [cytosol] + L-Cysteine [cytosol] + H+ [cytosol] + Phosphate [cytosol]. L-cysteine uptake via ABC system (periplasm) (EC 3.6.3.21), encoded by WP_044346263.1 and WP_044351614.1 and WP_044352399.1.
- L-Cysteine [cytosol] => L-Cysteine [periplasm]. L-cysteine export via facilitated transport, encoded by WP_044347047.1 or WP_052515314.1.
- ATP [cytosol] + Reduced glutathione [cytosol] + H2O [cytosol] => ADP [cytosol] + H+ [cytosol] + Phosphate [cytosol] + Reduced glutathione [periplasm]. Glutathione export via ABC system (cytoplasm to periplasm), encoded by WP_044349920.1.
- ATP [cytosol] + H2O [cytosol] + Reduced glutathione [periplasm] => ADP [cytosol] + Reduced glutathione [cytosol] + H+ [cytosol] + Phosphate [cytosol]. Reduced glutathione via ABC system (periplasm), encoded by (WP_044348693.1 and WP_044348756.1 and WP_044348758.1 and WP_044352883.1) or (WP_044348693.1 and WP_044348756.1 and WP_044352880.1 and WP_082464541.1).
- ATP [cytosol] + H2O [cytosol] + L-Lysine [periplasm] => ADP [cytosol] + H+ [cytosol] + L-Lysine [cytosol] + Phosphate [cytosol]. L-lysine transport via ABC system (periplasm) (EC 3.6.3.21), encoded by WP_044346264.1 and WP_044352401.1.
- L-Lysine [cytosol] + H+ [periplasm] => H+ [cytosol] + L-Lysine [periplasm]. L-lysine transport out via proton antiport (cytoplasm to periplasm), encoded by WP_044346581.1 or WP_044350462.1.

Genes: WP_044350111.1, WP_044346427.1, WP_044349827.1, WP_044352877.1, WP_044352879.1, WP_044352880.1, WP_044347867.1, WP_044348264.1, WP_044348266.1, WP_082464188.1, WP_082464269.1, WP_044348695.1, WP_044351036.1, WP_044346264.1, WP_044352401.1, WP_044352342.1, WP_044352344.1, WP_044352346.1, WP_052515553.1, WP_044346581.1, WP_044352782.1, WP_044350150.1, WP_044350151.1, WP_044350152.1, WP_044350153.1, WP_044351511.1, WP_044348780.1, WP_044346121.1, WP_044346677.1, WP_044347966.1, WP_044350251.1, WP_044349851.1, WP_044349853.1, WP_044349857.1, WP_044346263.1, WP_044351614.1, WP_044352399.1, WP_044347047.1, WP_052515314.1, WP_052514757.1, WP_082464384.1, WP_044351630.1, WP_044350786.1, WP_044350787.1, WP_044350789.1, WP_082464471.1, WP_082464405.1, WP_052515224.1, WP_044349340.1, WP_044351615.1, WP_044352258.1, WP_044350137.1, WP_044349920.1, WP_044348693.1, WP_044348756.1, WP_044348758.1, WP_044352883.1, WP_082464541.1, WP_044348007.1, WP_044348009.1, WP_044348010.1, WP_044352419.1, WP_052515000.1, WP_044350628.1, WP_044350629.1, WP_044348011.1, WP_044350721.1, WP_044350770.1, WP_052515356.1, WP_082464467.1, WP_044348558.1, WP_052515458.1, WP_044351641.1, WP_044349990.1, WP_052514914.1, WP_082464470.1, WP_044350462.1, WP_044352204.1, WP_044348754.1, WP_044346782.1, WP_044351846.1, WP_044351848.1, WP_044351850.1, WP_044351552.1, WP_044346166.1, WP_052515217.1, WP_044348946.1, WP_044351982.1, WP_082464121.1

Subsystem: Transport, Inner Membrane